One subsystem of AGORA2 Bacillus megaterium NCT 2, a genome-scale metabolic model of Bacillus megaterium NCT 2, version 2.01: 7 reactions and 16 genes.

1. Galactitol-1-phosphate dehydrogenase, EC 1.1.1.251
   Galactitol 1-phosphate + NAD+ ⇌ H+ + NADH + D-Tagatose 6-phosphate  (cytosol)
   Genes: OEA_RS11490 or OEA_RS11485

2. b-galactosidase, EC 3.2.1.23
   H2O + Lactose → D-Galactose + D-glucose  (cytosol)
   Genes: OEA_RS17260 or OEA_RS18490

3. Galactokinase, EC 2.7.1.6
   ATP + D-Galactose → ADP + D-galactopyranose 1-phosphate + H+  (cytosol)
   Genes: OEA_RS24660

4. Galactose-1-Phosphate Uridylyltransferase, EC 2.7.7.10, 2.7.7.64
   D-galactopyranose 1-phosphate + H+ + UTP ⇌ Diphosphate + UDP-D-galactose(2-)  (cytosol)
   Genes: OEA_RS24655 or OEA_RS21815

5. UDPglucose 4-Epimerase, EC 5.1.3.2
   UDPglucose ⇌ UDP-D-galactose(2-)  (cytosol)
   Genes: OEA_RS28375 or OEA_RS22455 or OEA_RS24635 or OEA_RS22830 or OEA_RS28365

6. UDPglucose-Hexose-1-Phosphate Uridylyltransferase, EC 2.7.7.12
   D-galactopyranose 1-phosphate + UDPglucose ⇌ D-Glucose 1-phosphate + UDP-D-galactose(2-)  (cytosol)

7. UTP-Glucose-1-Phosphate Uridylyltransferase, EC 2.7.7.9
   D-Glucose 1-phosphate + H+ + UTP ⇌ Diphosphate + UDPglucose  (cytosol)
   Genes: OEA_RS22470 or OEA_RS20675 or OEA_RS17545 or OEA_RS02195

Genes: OEA_RS24660, OEA_RS24655, OEA_RS21815, OEA_RS22470, OEA_RS20675, OEA_RS17545, OEA_RS02195, OEA_RS11490, OEA_RS11485, OEA_RS17260, OEA_RS18490, OEA_RS28375, OEA_RS22455, OEA_RS24635, OEA_RS22830, OEA_RS28365

Subsystem: Galactose metabolism